Pathway: D-Amino acid metabolism - Moraxella haemolytica
KEGG pathway mhac00470
Organism: Moraxella haemolytica (Prokaryotes > Bacteria > other Gammaproteobacteria > Moraxella)
Genes are placed on KEGG's reference pathway by orthology. The organism may not use every step.
Class: Metabolism > Metabolism of other amino acids

Hydroxyproline degradation, trans-4-hydroxy-L-proline => 2-oxoglutarate (module M00948, partly present)
Step 1: Hydroxyproline <=> cis-4-Hydroxy-D-proline (R03296, EC 5.1.1.8). Catalysed by 4-hydroxyproline epimerase: LU276_01965.
Step 2: cis-4-Hydroxy-D-proline => 1-Pyrroline-4-hydroxy-2-carboxylate. cis-4-Hydroxy-D-proline + Acceptor <=> 1-Pyrroline-4-hydroxy-2-carboxylate + Reduced acceptor (R11428, EC 1.5.99.-). Catalysed by D-hydroxyproline dehydrogenase: LU276_01970.
Step 3: 1-Pyrroline-4-hydroxy-2-carboxylate => 2,5-Dioxopentanoate. Reaction R02280. No gene is listed for this step.
Step 4: 2,5-Dioxopentanoate => 2-Oxoglutarate. Reaction R00264. No gene is listed for this step.

Further reactions
* L-Alanine <=> D-Alanine (R00401, EC 5.1.1.1). Catalysed by alanine racemase: alr (LU276_03800).
* D-Alanine => D-Alanyl-D-alanine. ATP + 2 D-Alanine <=> ADP + Orthophosphate + D-Alanyl-D-alanine (R01150, EC 6.3.2.4). Catalysed by D-alanine-D-alanine ligase: LU276_07540.
* L-Aspartate <=> D-Aspartate (R00491, EC 5.1.1.13). Catalysed by aspartate racemase: LU276_07425.
* D-Glutamate => UDP-N-acetylmuramoyl-L-alanyl-D-glutamate. ATP + UDP-N-acetylmuramoyl-L-alanine + D-Glutamate <=> ADP + Orthophosphate + UDP-N-acetylmuramoyl-L-alanyl-D-glutamate (R02783, EC 6.3.2.9). Catalysed by UDP-N-acetylmuramoylalanine--D-glutamate ligase: murD (LU276_08005).
* L-Glutamate <=> D-Glutamate (R00260, EC 5.1.1.3). Catalysed by glutamate racemase: murI (LU276_07705).
* D-Phenylalanine => Phenylpyruvate. D-Phenylalanine + H2O + Quinone <=> Phenylpyruvate + Ammonia + Hydroquinone (R01374, EC 1.4.5.1). Catalysed by D-amino-acid dehydrogenase: LU276_00050, LU276_00975.
* LL-2,6-Diaminoheptanedioate <=> meso-2,6-Diaminoheptanedioate (R02735, EC 5.1.1.7). Catalysed by diaminopimelate epimerase: dapF (LU276_01825).
* meso-2,6-Diaminoheptanedioate => L-Lysine. meso-2,6-Diaminoheptanedioate <=> L-Lysine + CO2 (R00451, EC 4.1.1.20). Catalysed by diaminopimelate decarboxylase: lysA (LU276_01830).
